Organism: Phlebiopsis gigantea 11061_1 CR5-6. Proteins placed by automatic annotation (unreviewed entries).

Sub-pathway: N-acetyl-alpha-D-glucosamine 1-phosphate from alpha-D-glucosamine 6-phosphate (route I)
Step 1 of 2: glucosamine-phosphate N-acetyltransferase (EC 2.3.1.4). Genes: PHLGIDRAFT_18642 (A0A0C3PQG0)
  D-glucosamine 6-phosphate + acetyl-CoA = N-acetyl-D-glucosamine 6-phosphate + CoA + H(+) [RHEA:10292]
Step 2 of 2: phosphoacetylglucosamine mutase (EC 5.4.2.3). Genes: PHLGIDRAFT_27867 (A0A0C3SD02)
  N-acetyl-alpha-D-glucosamine 1-phosphate = N-acetyl-D-glucosamine 6-phosphate [RHEA:23804]

Sub-pathway: alpha-D-glucosamine 6-phosphate from D-fructose 6-phosphate
Step 1 of 1: glutamine--fructose-6-phosphate transaminase (isomerizing) (EC 2.6.1.16). Genes: PHLGIDRAFT_82259 (A0A0C3SFH4)
  D-fructose 6-phosphate + L-glutamine = D-glucosamine 6-phosphate + L-glutamate [RHEA:13237]

Not placed at a step:
Other members. Genes: PHLGIDRAFT_97410 (A0A0C3P463)

Pathway: UDP-N-acetyl-alpha-D-glucosamine biosynthesis (nucleotide-sugar biosynthesis) in Phlebiopsis gigantea 11061_1 CR5-6.
